A KEGG organism pathway
Organism: Microbacterium testaceum (Prokaryotes > Bacteria > Actinomycetota > Microbacterium)
Projected from a reference pathway through KEGG orthologs, so not all of it need apply to this organism.

Reaction sequence 1 (genes listed for only part of it)
(1) Phenylacetic acid => Phenylacetyl-CoA. ATP + Phenylacetic acid + CoA <=> AMP + Diphosphate + Phenylacetyl-CoA (R02539, EC 6.2.1.30). Catalysed by phenylacetate-CoA ligase: MTES_2786.
(2) Phenylacetyl-CoA => 2-(1,2-Epoxy-1,2-dihydrophenyl)acetyl-CoA. Phenylacetyl-CoA + Oxygen + NADPH + H+ <=> 2-(1,2-Epoxy-1,2-dihydrophenyl)acetyl-CoA + H2O + NADP+ (R09838, EC 1.14.13.149). Catalysed by ring-1,2-phenylacetyl-CoA epoxidase subunit PaaA: paaA (MTES_2788); ring-1,2-phenylacetyl-CoA epoxidase subunit PaaB: paaB (MTES_2789); ring-1,2-phenylacetyl-CoA epoxidase subunit PaaC: MTES_2790; ring-1,2-phenylacetyl-CoA epoxidase subunit PaaD: paaJ (MTES_2791); ring-1,2-phenylacetyl-CoA epoxidase subunit PaaE: MTES_2792.
(3) 2-(1,2-Epoxy-1,2-dihydrophenyl)acetyl-CoA <=> 2-Oxepin-2(3H)-ylideneacetyl-CoA (R09837, EC 5.3.3.18). Catalysed by 2-(1,2-epoxy-1,2-dihydrophenyl)acetyl-CoA isomerase: MTES_1902.
(4) 2-Oxepin-2(3H)-ylideneacetyl-CoA => 3-Oxo-5,6-dehydrosuberyl-CoA semialdehyde. 2-Oxepin-2(3H)-ylideneacetyl-CoA + H2O <=> 3-Oxo-5,6-dehydrosuberyl-CoA semialdehyde (R09836, EC 3.3.2.12). Catalysed by oxepin-CoA hydrolase / 3-oxo-5,6-dehydrosuberyl-CoA semialdehyde dehydrogenase: MTES_2784.
(5) 3-Oxo-5,6-dehydrosuberyl-CoA semialdehyde => 3-Oxo-5,6-dehydrosuberyl-CoA. 3-Oxo-5,6-dehydrosuberyl-CoA semialdehyde + NADP+ + H2O <=> 3-Oxo-5,6-dehydrosuberyl-CoA + NADPH + H+ (R09820, EC 1.2.1.91). Catalysed by oxepin-CoA hydrolase / 3-oxo-5,6-dehydrosuberyl-CoA semialdehyde dehydrogenase: MTES_2784.
(6) 3-Oxo-5,6-dehydrosuberyl-CoA => 5-Carboxy-2-pentenoyl-CoA. 3-Oxo-5,6-dehydrosuberyl-CoA + CoA <=> 5-Carboxy-2-pentenoyl-CoA + Acetyl-CoA (R09839, EC 2.3.1.223). Catalysed by 2-(1,2-epoxy-1,2-dihydrophenyl)acetyl-CoA isomerase: MTES_1902.
(7) 5-Carboxy-2-pentenoyl-CoA => (3S)-3-Hydroxyadipyl-CoA. 5-Carboxy-2-pentenoyl-CoA + H2O <=> (3S)-3-Hydroxyadipyl-CoA (R06942, EC 4.2.1.17). Catalysed by enoyl-CoA hydratase: echA8_1 (MTES_1935).
(8) (3S)-3-Hydroxyadipyl-CoA => 3-Oxoadipyl-CoA. (3S)-3-Hydroxyadipyl-CoA + NAD+ <=> 3-Oxoadipyl-CoA + NADH + H+ (R06941, EC 1.1.1.157). Catalysed by 3-hydroxybutyryl-CoA dehydrogenase: MTES_2783.
(9) 3-Oxoadipyl-CoA => Succinyl-CoA. Reaction R00829. No gene is listed for this step.

Further reactions
  trans-Cinnamate => cis-3-(3-Carboxyethenyl)-3,5-cyclohexadiene-1,2-diol. trans-Cinnamate + Oxygen + NADH + H+ <=> cis-3-(3-Carboxyethenyl)-3,5-cyclohexadiene-1,2-diol + NAD+ (R06783, EC 1.14.12.19). Catalysed by 3-phenylpropionate/trans-cinnamate dioxygenase ferredoxin reductase component: MTES_1347; 3-phenylpropionate/trans-cinnamate dioxygenase ferredoxin component: MTES_3645.
  Phenylpropanoate => cis-3-(Carboxy-ethyl)-3,5-cyclo-hexadiene-1,2-diol. Phenylpropanoate + Oxygen + NADH + H+ <=> cis-3-(Carboxy-ethyl)-3,5-cyclo-hexadiene-1,2-diol + NAD+ (R06782, EC 1.14.12.19). Catalysed by 3-phenylpropionate/trans-cinnamate dioxygenase ferredoxin reductase component: MTES_1347; 3-phenylpropionate/trans-cinnamate dioxygenase ferredoxin component: MTES_3645.
  Phenylacetyl-CoA => Phenylacetic acid. Phenylacetyl-CoA + H2O <=> Phenylacetic acid + CoA (R09840, EC 3.1.2.-). Catalysed by acyl-CoA thioesterase: MTES_2785.
  Phenylpyruvate <=> L-Phenylalanine. L-Phenylalanine + 2-Oxoglutarate <=> Phenylpyruvate + L-Glutamate (R00694, EC 2.6.1.1, 2.6.1.9). Catalysed by aspartate aminotransferase: aspC (MTES_2419); histidinol-phosphate aminotransferase: hisC1 (MTES_0291), hisC2 (MTES_1660).
  2-Phenylacetamide => Phenylacetic acid. 2-Phenylacetamide + H2O <=> Phenylacetic acid + Ammonia (R02540, EC 3.5.1.4). Catalysed by amidase: MTES_2597.
  L-Phenylalanine => 2-Phenylacetamide. L-Phenylalanine + Oxygen <=> 2-Phenylacetamide + CO2 (R00698, EC 1.11.1.21). Catalysed by catalase-peroxidase: MTES_0538.
  Phenethylamine <=> Phenylacetaldehyde. Phenethylamine + Oxygen + H2O <=> Phenylacetaldehyde + Ammonia + Hydrogen peroxide (R02613, EC 1.4.3.21, 1.4.3.4). Catalysed by monoamine oxidase: MTES_1160; primary-amine oxidase: MTES_0658, MTES_2618.
  Phenylethyl alcohol <=> Phenylacetaldehyde. Phenylethyl alcohol + NAD+ <=> Phenylacetaldehyde + NADH + H+ (R02611, EC 1.1.1.90). Catalysed by aryl-alcohol dehydrogenase: MTES_0185.

Other genes on the map
  MTES_0194: Asp-tRNAAsn/Glu-tRNAGln amidotransferase
  MTES_0424: Asp-tRNAAsn/Glu-tRNAGln amidotransferase
  MTES_1327: Asp-tRNAAsn/Glu-tRNAGln amidotransferase
  MTES_1848: Asp-tRNAAsn/Glu-tRNAGln amidotransferase
  MTES_2396: Asp-tRNAAsn/Glu-tRNAGln amidotransferase

This pathway is Phenylalanine metabolism - Microbacterium testaceum.
KEGG pathway mts00360
Class: Metabolism > Amino acid metabolism
